Organism: Lolium perenne
Source: MapMan bin assignment (PLAZA 5.0)

Genes assigned to this bin (1):
- V3.Lp_chr2_0G10910

MapMan bin: Cell cycle organisation > cell cycle control > cyclin-dependent regulation > cyclin activities > cyclin (CYCL)
Identifier: 13.1.1.1.8
Parent bin: Cell cycle organisation > cell cycle control > cyclin-dependent regulation > cyclin activities
